Glycolysis / Gluconeogenesis in Caldicoprobacter oshimai DSM 21659
Subsystem of EMBL GEMs Caldicoprobacter oshimai DSM 21659, a genome-scale metabolic model of Caldicoprobacter oshimai DSM 21659. It holds 19 reactions and 18 genes.
The model file names no subsystems; reactions are grouped by the subsystem or pathway that their identifiers have in BiGG, VMH, KEGG or MetaCyc, so a group may be only a fragment of its pathway.

1. Enolase, EC 4.2.1.11
   D-Glycerate 2-phosphate ⇌ H2O + Phosphoenolpyruvate  (cytosol)
   Genes: WP_025747852.1

2. Glycine-cleavage complex, EC 1.8.1.4
   NAD+ + Dihydrolipolprotein → H+ + NADH + Lipoylprotein  (cytosol)
   Genes: WP_025746924.1

3. L-lactate dehydrogenase, EC 1.1.1.27
   L-Lactate + NAD+ ⇌ H+ + NADH + Pyruvate  (cytosol)
   Genes: WP_025747861.1

4. PEPCK re, EC 4.1.1.32
   GTP + Oxaloacetate → CO2 + GDP + Phosphoenolpyruvate  (cytosol)
   Genes: WP_025748533.1

5. Phosphoglycerate mutase, EC 5.4.2.12
   D-Glycerate 2-phosphate ⇌ 3-Phospho-D-glycerate  (cytosol)
   Genes: WP_025747853.1 or WP_084054590.1

6. Phosphoglycerate kinase, EC 2.7.2.3
   3-Phospho-D-glycerate + ATP ⇌ 3-Phospho-D-glyceroyl phosphate + ADP  (cytosol)
   Genes: WP_025747855.1

7. Glyceraldehyde-3-phosphate dehydrogenase, EC 1.2.1.59
   Glyceraldehyde 3-phosphate + NAD+ + Phosphate ⇌ 3-Phospho-D-glyceroyl phosphate + H+ + NADH  (cytosol)
   Genes: WP_025747856.1

8. Fructose 6-phosphate aldolase, EC 4.1.2
   D-Fructose 6-phosphate ⇌ Dihydroxyacetone + Glyceraldehyde 3-phosphate  (cytosol)

9. Fructose-bisphosphate aldolase, EC 4.1.2.13
   D-Fructose 1,6-bisphosphate ⇌ Dihydroxyacetone phosphate + Glyceraldehyde 3-phosphate  (cytosol)
   Genes: WP_025746933.1

10. Triose-phosphate isomerase, EC 5.3.1.1
   Dihydroxyacetone phosphate ⇌ Glyceraldehyde 3-phosphate  (cytosol)
   Genes: WP_025747854.1 or WP_025747855.1

11. Glucose-6-phosphate phosphatase, EC 3.1.3.9
   D-Glucose 6-phosphate + H2O → D-Glucose + Phosphate  (cytosol)

12. Hexokinase (D-glucose:ATP), EC 2.7.1.2
   ATP + D-Glucose → ADP + D-Glucose 6-phosphate + H+  (cytosol)
   Genes: WP_025746719.1

13. Glucose-6-phosphate isomerase, EC 5.3.1.9
   D-Glucose 6-phosphate ⇌ D-Fructose 6-phosphate  (cytosol)
   Genes: WP_025747458.1

14. Phosphofructokinase, EC 2.7.1.11
   ATP + D-Fructose 6-phosphate → ADP + D-Fructose 1,6-bisphosphate + H+  (cytosol)
   Genes: WP_025746750.1 or WP_025746934.1

15. 1,4-alpha-glucan branching enzyme (glycogen -> bglycogen), EC 2.4.1.18
   Glycogen → Branching glycogen  (cytosol)
   Genes: WP_025748400.1

16. Glycogen debranching enzyme (bglycogen -> glycogen), EC 2.4.1.18
   Branching glycogen → Glycogen  (cytosol)

17. Glycogen phosphorylase
   Glycogen + Phosphate → D-Glucose 1-phosphate  (cytosol)
   Genes: WP_025748117.1 or WP_025748400.1

18. Glucose-1-phosphate adenylyltransferase, EC 2.7.7.27
   ATP + D-Glucose 1-phosphate + H+ → ADPglucose + Diphosphate  (cytosol)

19. Glycogen synthase (ADPGlc), EC 2.4.1.21
   ADPglucose → ADP + Glycogen + H+  (cytosol)
   Genes: WP_025747309.1 or WP_035147237.1